Organism: Nyctereutes procyonoides. Proteins placed by automatic annotation (unreviewed entries).

Sub-pathway: D-fructose 6-phosphate from N-acetylneuraminate
Step 4 of 5: N-acetylglucosamine-6-phosphate deacetylase (EC 3.5.1.25). Genes: NYPRO_LOCUS16220 (A0A811Z192)
  N-acetyl-D-glucosamine 6-phosphate + H2O = D-glucosamine 6-phosphate + acetate [RHEA:22936]

Not placed at a step:
Member: N-acylglucosamine 2-epimerase (EC 5.1.3.8). Genes: NYPRO_LOCUS15719 (A0A811YZJ2)
  an N-acyl-D-glucosamine = an N-acyl-D-mannosamine [RHEA:19033]

Pathway: N-acetylneuraminate degradation (amino-sugar metabolism) in Nyctereutes procyonoides.
